Agreia_sp__Leaf335_SEED_model (roschlec/phdproject): Reactions with no subsystem (part 1 of 3)
Organism: Agreia sp. Leaf335
394 reactions and 309 genes.

1. N-Acyl-L-aspartate amidohydrolase, EC 3.5.1.15
   H2O + N-Acyl-L-aspartate <-> L-Aspartate + Carboxylic acid  (cytosol_0)
   Genes: fig|1736340.4.peg.602

2. aminopeptidase, EC 3.4.13.18
   H2O + gly-asp-L <-> Glycine + L-Aspartate  (cytosol_0)
   Genes: (fig|1736340.4.peg.2680 or fig|1736340.4.peg.933 or fig|1736340.4.peg.2580) or fig|1736340.4.peg.1446 or fig|1736340.4.peg.1024

3. Gly-Phe aminopeptidase, EC 3.4.11.2
   H2O + Gly-Phe <-> Glycine + L-Phenylalanine  (cytosol_0)
   Genes: (fig|1736340.4.peg.2580 or fig|1736340.4.peg.933 or fig|1736340.4.peg.2680) or fig|1736340.4.peg.1446 or fig|1736340.4.peg.1024

4. aminopeptidase, EC 3.4.13.18
   H2O + L-alanylglycine <-> Glycine + L-Alanine  (cytosol_0)
   Genes: (fig|1736340.4.peg.933 or fig|1736340.4.peg.2580 or fig|1736340.4.peg.2680) or fig|1736340.4.peg.1446 or fig|1736340.4.peg.1024

5. Gly-Try aminopeptidase, EC 3.4.11.2
   H2O + Gly-Tyr <-> Glycine + L-Tyrosine  (cytosol_0)
   Genes: (fig|1736340.4.peg.2580 or fig|1736340.4.peg.933 or fig|1736340.4.peg.2680) or fig|1736340.4.peg.1446 or fig|1736340.4.peg.1024

6. aminopeptidase, EC 3.4.13.18
   H2O + Gly-Gln <-> Glycine + L-Glutamine  (cytosol_0)
   Genes: (fig|1736340.4.peg.2680 or fig|1736340.4.peg.933 or fig|1736340.4.peg.2580) or fig|1736340.4.peg.1446 or fig|1736340.4.peg.1024

7. Gly-Cys aminopeptidase, EC 3.4.11.2
   H2O + Gly-Cys <-> Glycine + L-Cysteine  (cytosol_0)
   Genes: (fig|1736340.4.peg.2580 or fig|1736340.4.peg.933 or fig|1736340.4.peg.2680) or fig|1736340.4.peg.1446 or fig|1736340.4.peg.1024

8. methionyl aminopeptidase
   H2O + gly-glu-L <-> L-Glutamate + Glycine  (cytosol_0)
   Genes: (fig|1736340.4.peg.933 or fig|1736340.4.peg.2580 or fig|1736340.4.peg.2680) or fig|1736340.4.peg.1446 or fig|1736340.4.peg.1024

9. 10-Formyltetrahydrofolate:L-glutamate ligase (ADP-forming), EC 6.3.2.12, 6.3.2.17
   ATP + L-Glutamate + 10-Formyltetrahydrofolate -> ADP + Phosphate + H+ + 10-Formyl-THF-L-glutamate  (cytosol_0)
   Genes: fig|1736340.4.peg.1061 and fig|1736340.4.peg.1061

10. methionyl aminopeptidase
   H2O + ala-L-glu-L <-> L-Glutamate + L-Alanine  (cytosol_0)
   Genes: (fig|1736340.4.peg.2580 or fig|1736340.4.peg.933 or fig|1736340.4.peg.2680) or fig|1736340.4.peg.1446 or fig|1736340.4.peg.1024

11. 4-Hydroxy-L-glutamate:2-oxoglutarate aminotransferase, EC 2.6.1.23
   2-Oxoglutarate + 4-Hydroxy-L-glutamate <-> L-Glutamate + 4-Hydroxy-2-oxoglutarate  (cytosol_0)
   Genes: fig|1736340.4.peg.2904 or fig|1736340.4.peg.2157 or fig|1736340.4.peg.1124 or fig|1736340.4.peg.1728 or fig|1736340.4.peg.2466 or fig|1736340.4.peg.847 or fig|1736340.4.peg.408

12. gamma glutamyltranspeptidase family protein, EC 2.3.2.2
   L-Glutamate + H+ + L-3-Cyanoalanine -> H2O + CO2 + gamma-Glutamyl-3-aminopropiononitrile  (cytosol_0)
   Genes: fig|1736340.4.peg.3226

13. ATP:L-glutamate 1-phosphotransferase, EC 2.7.2.13
   ATP + L-Glutamate + H+ <-> ADP + L-Glutamyl 1-phosphate  (cytosol_0)
   Genes: fig|1736340.4.peg.1327

14. GramNegativeBiomass auto biomass
   0.0250106 core oligosaccharide lipid A + 0.010648 Phosphatidylglycerol dioctadecanoyl + 0.010648 Diisoheptadecanoylphosphatidylethanolamine + 0.010648 Stearoylcardiolipin (B. subtilis) + 0.00309647 GSH + 0.010648 Anteisoheptadecanoylcardiolipin (B. subtilis) + 0.154519 L-Phenylalanine + 0.00309647 Mn2+ + 0.00309647 Cu2+ + 0.00309647 Riboflavin + Protein biosynthesis + 0.00309647 ACP + 0.00309647 S-Adenosyl-L-methionine + 0.211073 L-Threonine + 0.010648 Dianteisoheptadecanoylphosphatidylglycerol + 0.010648 Dianteisoheptadecanoylphosphatidylethanolamine + 0.00309647 Siroheme + 0.00309647 NADP + 0.0761465 L-Cysteine + 0.00309647 Calomide + 0.0160207 dGTP + 0.010648 phosphatidylethanolamine dioctadecanoyl + 0.0908319 UTP + 0.00309647 Mg + 0.179456 L-Serine + 0.120677 L-Tyrosine + 0.00309647 Menaquinone 8 + 0.0792636 L-Histidine + 0.00309647 TPP + 0.00309647 Spermidine + 0.00309647 Ubiquinone-8 + 0.00309647 Sulfate + 0.00309647 Fe2+ + 0.241799 L-Isoleucine + 0.0160207 dATP + 0.00309647 Putrescine + 0.200831 L-Aspartate + 0.00309647 Ca2+ + 0.127801 L-Methionine + 0.219088 L-Glutamine + DNA replication + 0.0472019 L-Tryptophan + 0.00309647 fe3 + 0.00309647 Pyridoxal phosphate + RNA transcription + 0.00309647 FAD + 0.427934 L-Alanine + 0.00309647 Co2+ + 0.0160207 dCTP + 0.00309647 2-Demethylmenaquinone 8 + 0.00309647 Cl- + 0.00309647 5-Methyltetrahydrofolate + 0.010648 Diisoheptadecanoylphosphatidylglycerol + 0.010648 Isoheptadecanoylcardiolipin (B. subtilis) + 0.0160207 TTP + 0.00309647 Heme + 0.00309647 K+ + 35.5403 H2O + 0.0250106 Bactoprenyl diphosphate + 0.0250106 Peptidoglycan polymer (n subunits) + 0.00309647 10-Formyltetrahydrofolate + 0.246697 L-Arginine + 0.00309647 NAD + 40.1102 ATP + 0.200831 L-Asparagine + 0.00309647 Tetrahydrofolate + 0.219088 L-Glutamate + 0.0841036 CTP + 0.50987 Glycine + 0.184355 L-Proline + 0.135407 GTP + 0.00309647 Zn2+ + 0.00309647 CoA + 0.352233 L-Valine + 0.375389 L-Leucine + 0.285438 L-Lysine -> 39.9969 Phosphate + 0.00309647 apo-ACP + 40 ADP + 0.00309647 Dimethylbenzimidazole + 40 H+ + 0.484601 PPi + Biomass + 0.0250106 Peptidoglycan polymer (n-1 subunits) + 0.00309647 Cobinamide  (cytosol_0)

15. Teichoic acid (glucose substituted) export, EC 3.6.3.40
   Prenol-45n teichoic acid-glucose substituted + Peptidoglycan polymer (n-1 subunits) <-> H+ + Undecaprenylphosphate + glycerol teichoic acid (n=45), linked, glucose substituted  (cytosol_0)
   Genes: unknown gene and fig|1736340.4.peg.692

16. Teichoic acid (unsubstituted) export, EC 3.6.3.40
   Prenol-45n teichoic acid + Peptidoglycan polymer (n-1 subunits) <-> H+ + Undecaprenylphosphate + glycerol teichoic acid (n=45), linked, unsubstituted  (cytosol_0)
   Genes: fig|1736340.4.peg.692 and unknown gene

17. Teichoic acid (D-alanine substituted) export, EC 3.6.3.40
   Prenol-45n teichoic acid-alanine substituted + Peptidoglycan polymer (n-1 subunits) <-> H+ + Undecaprenylphosphate + glycerol teichoic acid (n=45), linked, D-ala substituted  (cytosol_0)
   Genes: fig|1736340.4.peg.692 and unknown gene

18. Peptidoglycan subunit synthesis
   Undecaprenyl-diphospho-N-acetylmuramoyl--N-acetylglucosamine-L-ala-D-glu-meso-2-6-diaminopimeloyl-D-ala-D-ala + Peptidoglycan polymer (n-1 subunits) <-> Bactoprenyl diphosphate + Peptidoglycan polymer (n subunits)  (cytosol_0)
   Genes: fig|1736340.4.peg.586 or fig|1736340.4.peg.1856

19. methionyl aminopeptidase
   H2O + ala-L-Thr-L <-> L-Alanine + L-Threonine  (cytosol_0)
   Genes: (fig|1736340.4.peg.2680 or fig|1736340.4.peg.2580 or fig|1736340.4.peg.933) or fig|1736340.4.peg.1446 or fig|1736340.4.peg.1024

20. aminopeptidase, EC 3.4.13.18
   H2O + Ala-Gln <-> L-Alanine + L-Glutamine  (cytosol_0)
   Genes: (fig|1736340.4.peg.933 or fig|1736340.4.peg.2580 or fig|1736340.4.peg.2680) or fig|1736340.4.peg.1446 or fig|1736340.4.peg.1024

21. aminopeptidase, EC 3.4.13.18
   H2O + ala-L-asp-L <-> L-Alanine + L-Aspartate  (cytosol_0)
   Genes: (fig|1736340.4.peg.2680 or fig|1736340.4.peg.933 or fig|1736340.4.peg.2580) or fig|1736340.4.peg.1446 or fig|1736340.4.peg.1024

22. aminopeptidase, EC 3.4.13.18
   H2O + Ala-His <-> L-Alanine + L-Histidine  (cytosol_0)
   Genes: (fig|1736340.4.peg.933 or fig|1736340.4.peg.2580 or fig|1736340.4.peg.2680) or fig|1736340.4.peg.1446 or fig|1736340.4.peg.1024

23. methionyl aminopeptidase
   H2O + H+ + met-L-ala-L <-> L-Alanine + L-Methionine  (cytosol_0)
   Genes: (fig|1736340.4.peg.2580 or fig|1736340.4.peg.933 or fig|1736340.4.peg.2680) or fig|1736340.4.peg.1446 or fig|1736340.4.peg.1024

24. aminopeptidase, EC 3.4.13.18
   H2O + Gly-Met <-> Glycine + L-Methionine  (cytosol_0)
   Genes: (fig|1736340.4.peg.2680 or fig|1736340.4.peg.933 or fig|1736340.4.peg.2580) or fig|1736340.4.peg.1446 or fig|1736340.4.peg.1024

25. Gly-Leu aminopeptidase, EC 3.4.11.2
   H2O + Gly-Leu <-> Glycine + L-Leucine  (cytosol_0)
   Genes: (fig|1736340.4.peg.2680 or fig|1736340.4.peg.933 or fig|1736340.4.peg.2580) or fig|1736340.4.peg.1446 or fig|1736340.4.peg.1024

26. methionyl aminopeptidase
   H2O + gly-asn-L <-> Glycine + L-Asparagine  (cytosol_0)
   Genes: (fig|1736340.4.peg.933 or fig|1736340.4.peg.2580 or fig|1736340.4.peg.2680) or fig|1736340.4.peg.1446 or fig|1736340.4.peg.1024

27. N(alpha)-Benzyloxycarbonyl-L-leucine urethanehydrolase, EC 3.5.1.64
   H2O + H+ + N(alpha)-Benzyloxycarbonyl-L-leucine <-> CO2 + L-Leucine + Phenylcarbinol  (cytosol_0)
   Genes: fig|1736340.4.peg.3

28. L-Histidinol:NAD+ oxidoreductase, EC 1.1.1.23
   H2O + 2 NAD + L-Histidinol <-> 2 NADH + 3 H+ + L-Histidine  (cytosol_0)
   Genes: fig|1736340.4.peg.1243

29. thiazole phosphate synthesis
   ATP + L-Tyrosine + L-Cysteine + 1-deoxy-D-xylulose5-phosphate -> H2O + CO2 + PPi + AMP + L-Alanine + 2 H+ + 4-Methyl-5--2-phosphoethyl-thiazole + 4-Hydroxy-benzylalcohol  (cytosol_0)
   Genes: (fig|1736340.4.peg.22 or fig|1736340.4.peg.3252 or fig|1736340.4.peg.972) and unknown genes and fig|1736340.4.peg.911 and unknown genes

30. rxn07056, EC 3.5.1.1, 3.5.1.12, 3.5.1.19
   H2O + Amide <-> NH3 + Carboxylic acid  (cytosol_0)
   Genes: fig|1736340.4.peg.351 or fig|1736340.4.peg.355 or fig|1736340.4.peg.2084 or fig|1736340.4.peg.3344

31. FACOAL160(ISO), EC 6.2.1.3
   ATP + CoA + fa6 -> PPi + AMP + fa6coa  (cytosol_0)
   Genes: fig|1736340.4.peg.985 or fig|1736340.4.peg.1212 or fig|1736340.4.peg.2432 or fig|1736340.4.peg.2031

32. isohexadecanoyl-1-acylglycerol-3-phosphate O-acyltransferase, EC 2.3.1.51
   fa6coa + 1-isohexadecanoyl-sn-glycerol 3-phosphate -> CoA + H+ + 1,2-diisohexadecanoyl-sn-glycerol 3-phosphate  (cytosol_0)
   Genes: fig|1736340.4.peg.2260 or fig|1736340.4.peg.1214 or fig|1736340.4.peg.2480 or fig|1736340.4.peg.816 or fig|1736340.4.peg.2595

33. isohexadecanoyl-phosphatidate cytidylyltransferase, EC 2.7.7.41
   CTP + 1,2-diisohexadecanoyl-sn-glycerol 3-phosphate <-> PPi + H+ + CDP-1,2-diisohexadecanoylglycerol  (cytosol_0)
   Genes: fig|1736340.4.peg.958

34. isohexadecanoyl-CDPdiacylglycerol-serine O-phosphatidyltransferase, EC 2.7.8.8
   L-Serine + CDP-1,2-diisohexadecanoylglycerol -> CMP + 2 H+ + Diisohexadecanoylphosphatidylserine  (cytosol_0)
   Genes: fig|1736340.4.peg.2692

35. isohexadecanoyl-CDPdiacylglycerol:sn-glycerol-3-phosphate 3-phosphatidyltransferase, EC 2.7.8.5
   Glycerol-3-phosphate + CDP-1,2-diisohexadecanoylglycerol <-> CMP + Diisohexadecanoylphosphatidylglycerophosphate  (cytosol_0)
   Genes: fig|1736340.4.peg.1723 or fig|1736340.4.peg.334 or fig|1736340.4.peg.1143

36. 14-methyl-pentadecanoyl-ACP:[acyl-carrier-protein] transferase, EC 2.3.1.0
   CoA + 2 H+ + 14-methyl-pentadecanoyl-ACP <-> fa6coa + ACP  (cytosol_0)
   Genes: fig|1736340.4.peg.1469

37. Acyl carrier protein acetyltransferase
   CoA + Myristoyl-ACP <-> Myristoyl-CoA + ACP  (cytosol_0)
   Genes: fig|1736340.4.peg.1469

38. myristoyl-1-acylglycerol-3-phosphate O-acyltransferase, EC 2.3.1.51
   H+ + Myristoyl-CoA + 1-tetradecanoyl-sn-glycerol 3-phosphate -> CoA + 1,2-ditetradecanoyl-sn-glycerol 3-phosphate  (cytosol_0)
   Genes: fig|1736340.4.peg.2260 or fig|1736340.4.peg.1214 or fig|1736340.4.peg.2480 or fig|1736340.4.peg.816 or fig|1736340.4.peg.2595

39. CDP-diacylglycerol synthetase (n-C14:0), EC 2.7.7.41
   CTP + 1,2-ditetradecanoyl-sn-glycerol 3-phosphate <-> PPi + H+ + CDP-1,2-ditetradecanoylglycerol  (cytosol_0)
   Genes: fig|1736340.4.peg.958

40. Phosphatidylserine syntase (n-C14:0), EC 2.7.8.8
   L-Serine + CDP-1,2-ditetradecanoylglycerol -> CMP + 2 H+ + phosphatidylserine ditetradecanoyl  (cytosol_0)
   Genes: fig|1736340.4.peg.2692

41. Phosphatidylglycerol synthase (n-C14:0), EC 2.7.8.5
   Glycerol-3-phosphate + CDP-1,2-ditetradecanoylglycerol <-> CMP + Phosphatidylglycerophosphate ditetradecanoyl  (cytosol_0)
   Genes: fig|1736340.4.peg.1723 or fig|1736340.4.peg.334 or fig|1736340.4.peg.1143

42. stearyl-ACP:[acyl-carrier-protein] transferase, EC 2.3.1.3
   CoA + H+ + Octodecanoyl-ACP <-> strcoa + ACP  (cytosol_0)
   Genes: fig|1736340.4.peg.1469

43. stearoyl-1-acylglycerol-3-phosphate O-acyltransferase, EC 2.3.1.51
   H+ + strcoa + 1-octadecanoyl-sn-glycerol 3-phosphate -> CoA + 1,2-dioctadecanoyl-sn-glycerol 3-phosphate  (cytosol_0)
   Genes: fig|1736340.4.peg.2480 or fig|1736340.4.peg.2260 or fig|1736340.4.peg.1214 or fig|1736340.4.peg.2595 or fig|1736340.4.peg.816

44. CDP-diacylglycerol synthetase (n-C18:0), EC 2.7.7.41
   CTP + 1,2-dioctadecanoyl-sn-glycerol 3-phosphate <-> PPi + H+ + CDP-1,2-dioctadecanoylglycerol  (cytosol_0)
   Genes: fig|1736340.4.peg.958

45. Phosphatidylserine syntase (n-C18:0), EC 2.7.8.8
   L-Serine + CDP-1,2-dioctadecanoylglycerol -> CMP + 2 H+ + phosphatidylserine dioctadecanoyl  (cytosol_0)
   Genes: fig|1736340.4.peg.2692

46. Phosphatidylserine decarboxylase (n-C18:0), EC 4.1.1.65
   phosphatidylserine dioctadecanoyl + 2 H+ -> CO2 + phosphatidylethanolamine dioctadecanoyl  (cytosol_0)
   Genes: unknown gene

47. Phosphatidylglycerol synthase (n-C18:0), EC 2.7.8.5
   Glycerol-3-phosphate + CDP-1,2-dioctadecanoylglycerol <-> CMP + Phosphatidylglycerophosphate dioctadecanoyl  (cytosol_0)
   Genes: fig|1736340.4.peg.1723 or fig|1736340.4.peg.334 or fig|1736340.4.peg.1143

48. phosphatidylglycerol phosphate phosphatase (n-C18:0), EC 3.1.3.27
   Phosphatidylglycerophosphate dioctadecanoyl + H2O -> Phosphatidylglycerol dioctadecanoyl + Phosphate + H+  (cytosol_0)
   Genes: unknown gene

49. stearoyl-cardiolipin synthase
   2 Phosphatidylglycerol dioctadecanoyl <-> Glycerol + Stearoylcardiolipin (B. subtilis)  (cytosol_0)
   Genes: fig|1736340.4.peg.1952 or fig|1736340.4.peg.2540

50. isoheptadecanoyl-cardiolipin synthase
   2 Diisoheptadecanoylphosphatidylglycerol <-> Glycerol + Isoheptadecanoylcardiolipin (B. subtilis)  (cytosol_0)
   Genes: fig|1736340.4.peg.2540 or fig|1736340.4.peg.1952

51. anteisoheptadecanoyl-cardiolipin synthase
   2 Dianteisoheptadecanoylphosphatidylglycerol <-> Glycerol + Anteisoheptadecanoylcardiolipin (B. subtilis)  (cytosol_0)
   Genes: fig|1736340.4.peg.1952 or fig|1736340.4.peg.2540

52. myristoyl-cardiolipin synthase
   2 Phosphatidylglycerol ditetradecanoyl <-> Glycerol + Myristoylcardiolipin (B. subtilis)  (cytosol_0)
   Genes: fig|1736340.4.peg.2540 or fig|1736340.4.peg.1952

53. isohexadecanoyl-cardiolipin synthase
   2 Diisohexadecanoylphosphatidylglycerol <-> Glycerol + Isohexadecanoylcardiolipin (B. subtilis)  (cytosol_0)
   Genes: fig|1736340.4.peg.2540 or fig|1736340.4.peg.1952

54. isopentadecanoyl-cardiolipin synthase
   2 Diisopentadecanoylphosphatidylglycerol <-> Glycerol + Isopentadecanoylcardiolipin (B. subtilis)  (cytosol_0)
   Genes: fig|1736340.4.peg.2540 or fig|1736340.4.peg.1952

55. palmitoyl-cardiolipin synthase
   2 Phosphatidylglycerol dihexadecanoyl <-> Glycerol + Palmitoylcardiolipin (B. subtilis)  (cytosol_0)
   Genes: fig|1736340.4.peg.2540 or fig|1736340.4.peg.1952

56. isotetradecanoyl-cardiolipin synthase
   2 Diisotetradecanoylphosphatidylglycerol <-> Glycerol + Isotetradecanoylcardiolipin (B. subtilis)  (cytosol_0)
   Genes: fig|1736340.4.peg.1952 or fig|1736340.4.peg.2540

57. anteisopentadecanoyl-cardiolipin synthase
   2 Dianteisopentadecanoylphosphatidylglycerol <-> Glycerol + Anteisopentadecanoylcardiolipin (B. subtilis)  (cytosol_0)
   Genes: fig|1736340.4.peg.1952 or fig|1736340.4.peg.2540

58. 13-methyl-tetra-decanoyl-ACP:[acyl-carrier-protein] transferase, EC 2.3.1.0
   CoA + 2 H+ + 13-methyl-tetra-decanoyl-ACP <-> fa3coa + ACP  (cytosol_0)
   Genes: fig|1736340.4.peg.1469

59. isopentadecanoyl-1-acylglycerol-3-phosphate O-acyltransferase, EC 2.3.1.51
   fa3coa + 1-isopentadecanoyl-sn-glycerol 3-phosphate -> CoA + H+ + 1,2-diisopentadecanoyl-sn-glycerol 3-phosphate  (cytosol_0)
   Genes: fig|1736340.4.peg.2595 or fig|1736340.4.peg.816 or fig|1736340.4.peg.1214 or fig|1736340.4.peg.2260 or fig|1736340.4.peg.2480

60. isopentadecanoyl-phosphatidate cytidylyltransferase, EC 2.7.7.41
   CTP + 1,2-diisopentadecanoyl-sn-glycerol 3-phosphate <-> PPi + H+ + CDP-1,2-diisopentadecanoylglycerol  (cytosol_0)
   Genes: fig|1736340.4.peg.958

61. isopentadecanoyl-CDPdiacylglycerol:sn-glycerol-3-phosphate 3-phosphatidyltransferase, EC 2.7.8.5
   Glycerol-3-phosphate + CDP-1,2-diisopentadecanoylglycerol <-> CMP + Diisopentadecanoylphosphatidylglycerophosphate  (cytosol_0)
   Genes: fig|1736340.4.peg.1723 or fig|1736340.4.peg.334 or fig|1736340.4.peg.1143

62. isopentadecanoyl-CDPdiacylglycerol-serine O-phosphatidyltransferase, EC 2.7.8.8
   L-Serine + CDP-1,2-diisopentadecanoylglycerol -> CMP + 2 H+ + Diisopentadecanoylphosphatidylserine  (cytosol_0)
   Genes: fig|1736340.4.peg.2692

63. 2-methylbutanoyl-CoA:[acyl-carrier-protein] transferase, EC 2.3.1.0
   2-Methylbutyryl-CoA + ACP <-> CoA + H+ + 2-methylbutyryl-ACP  (cytosol_0)
   Genes: fig|1736340.4.peg.1469

64. 4-methyl-3-oxo-hexanoyl-ACP:malonyl-[acyl-carrier-protein] C-acyltransferase (decarboxylating), EC 2.3.1.0
   Malonyl-acyl-carrierprotein- + 2-methylbutyryl-ACP -> CO2 + ACP + 4-methyl-3-oxo-hexanoyl-ACP  (cytosol_0)
   Genes: fig|1736340.4.peg.1472 and fig|1736340.4.peg.1470

65. 2-methylpropionyl-CoA:[acyl-carrier-protein] transferase, EC 2.3.1.0
   Isobutyryl-CoA + ACP <-> CoA + H+ + isobutyryl-ACP  (cytosol_0)
   Genes: fig|1736340.4.peg.1469

66. 2-methylpropionyl-ACP:malonyl-[acyl-carrier-protein] C-acyltransferase (decarboxylating), EC 2.3.1.0
   Malonyl-acyl-carrierprotein- + isobutyryl-ACP -> CO2 + ACP + 4-methyl-3-oxo-pentanoyl-ACP  (cytosol_0)
   Genes: fig|1736340.4.peg.1472 and fig|1736340.4.peg.1470

67. 14-methyl-hexa-decanoyl-ACP:[acyl-carrier-protein] transferase, EC 2.3.1.0
   CoA + 2 H+ + 14-methyl-hexa-decanoyl-ACP <-> fa12coa + ACP  (cytosol_0)
   Genes: fig|1736340.4.peg.1469

68. anteisoheptadecanoyl-1-acylglycerol-3-phosphate O-acyltransferase, EC 2.3.1.51
   fa12coa + 1-anteisoheptadecanoyl-sn-glycerol 3-phosphate -> CoA + H+ + 1,2-dianteisoheptadecanoyl-sn-glycerol 3-phosphate  (cytosol_0)
   Genes: fig|1736340.4.peg.2595 or fig|1736340.4.peg.816 or fig|1736340.4.peg.1214 or fig|1736340.4.peg.2260 or fig|1736340.4.peg.2480

69. anteisoheptadecanoyl-phosphatidate cytidylyltransferase, EC 2.7.7.41
   CTP + 1,2-dianteisoheptadecanoyl-sn-glycerol 3-phosphate <-> PPi + H+ + CDP-1,2-dianteisoheptadecanoylglycerol  (cytosol_0)
   Genes: fig|1736340.4.peg.958

70. anteisoheptadecanoyl-CDPdiacylglycerol-serine O-phosphatidyltransferase, EC 2.7.8.8
   L-Serine + CDP-1,2-dianteisoheptadecanoylglycerol -> CMP + 2 H+ + Dianteisoheptadecanoylphosphatidylserine  (cytosol_0)
   Genes: fig|1736340.4.peg.2692

71. anteisoheptadecanoyl-phosphatidylserine decarboxylase, EC 4.1.1.65
   Dianteisoheptadecanoylphosphatidylserine + 2 H+ -> CO2 + Dianteisoheptadecanoylphosphatidylethanolamine  (cytosol_0)
   Genes: unknown gene

72. anteisoheptadecanoyl-CDPdiacylglycerol:sn-glycerol-3-phosphate 3-phosphatidyltransferase, EC 2.7.8.5
   Glycerol-3-phosphate + CDP-1,2-dianteisoheptadecanoylglycerol <-> CMP + Dianteisoheptadecanoylphosphatidylglycerophosphate  (cytosol_0)
   Genes: fig|1736340.4.peg.1143 or fig|1736340.4.peg.1723 or fig|1736340.4.peg.334

73. anteisoheptadecanoyl-Phosphatidylglycerophosphate phosphohydrolase, EC 3.1.3.27
   H2O + Dianteisoheptadecanoylphosphatidylglycerophosphate -> Dianteisoheptadecanoylphosphatidylglycerol + H+ + Phosphate  (cytosol_0)
   Genes: unknown gene

74. anteisoheptadecanoyl-glycerol-3-phosphate O-acyltransferase, EC 2.3.1.15
   fa12coa + Glycerol-3-phosphate -> CoA + 1-anteisoheptadecanoyl-sn-glycerol 3-phosphate  (cytosol_0)
   Genes: unknown gene

75. 12-methyl-tetra-decanoyl-ACP:[acyl-carrier-protein] transferase, EC 2.3.1.0
   CoA + 2 H+ + 12-methyl-tetra-decanoyl-ACP <-> fa4coa + ACP  (cytosol_0)
   Genes: fig|1736340.4.peg.1469

76. anteisopentadecanoyl-1-acylglycerol-3-phosphate O-acyltransferase, EC 2.3.1.51
   fa4coa + 1-anteisopentadecanoyl-sn-glycerol 3-phosphate -> CoA + H+ + 1,2-dianteisopentadecanoyl-sn-glycerol 3-phosphate  (cytosol_0)
   Genes: fig|1736340.4.peg.2595 or fig|1736340.4.peg.816 or fig|1736340.4.peg.2260 or fig|1736340.4.peg.1214 or fig|1736340.4.peg.2480

77. anteisopentadecanoyl-phosphatidate cytidylyltransferase, EC 2.7.7.41
   CTP + 1,2-dianteisopentadecanoyl-sn-glycerol 3-phosphate <-> PPi + H+ + CDP-1,2-dianteisopentadecanoylglycerol  (cytosol_0)
   Genes: fig|1736340.4.peg.958

78. anteisopentadecanoyl-CDPdiacylglycerol-serine O-phosphatidyltransferase, EC 2.7.8.8
   L-Serine + CDP-1,2-dianteisopentadecanoylglycerol -> CMP + 2 H+ + Dianteisopentadecanoylphosphatidylserine  (cytosol_0)
   Genes: fig|1736340.4.peg.2692

79. anteisopentadecanoyl-CDPdiacylglycerol:sn-glycerol-3-phosphate 3-phosphatidyltransferase, EC 2.7.8.5
   Glycerol-3-phosphate + CDP-1,2-dianteisopentadecanoylglycerol <-> CMP + Dianteisopentadecanoylphosphatidylglycerophosphate  (cytosol_0)
   Genes: fig|1736340.4.peg.1143 or fig|1736340.4.peg.1723 or fig|1736340.4.peg.334

80. 12-methyl-tridecanoyl-ACP:[acyl-carrier-protein] transferase, EC 2.3.1.0
   CoA + 2 H+ + 12-methyl-tridecanoyl-ACP <-> fa1coa + ACP  (cytosol_0)
   Genes: fig|1736340.4.peg.1469

81. isotetradecanoyl-1-acylglycerol-3-phosphate O-acyltransferase, EC 2.3.1.51
   fa1coa + 1-isotetradecanoyl-sn-glycerol 3-phosphate -> CoA + H+ + 1,2-diisotetradecanoyl-sn-glycerol 3-phosphate  (cytosol_0)
   Genes: fig|1736340.4.peg.2480 or fig|1736340.4.peg.1214 or fig|1736340.4.peg.2260 or fig|1736340.4.peg.816 or fig|1736340.4.peg.2595

82. isotetradecanoyl-phosphatidate cytidylyltransferase, EC 2.7.7.41
   CTP + 1,2-diisotetradecanoyl-sn-glycerol 3-phosphate <-> PPi + H+ + CDP-1,2-diisotetradecanoylglycerol  (cytosol_0)
   Genes: fig|1736340.4.peg.958

83. isotetradecanoyl-CDPdiacylglycerol-serine O-phosphatidyltransferase, EC 2.7.8.8
   L-Serine + CDP-1,2-diisotetradecanoylglycerol -> CMP + 2 H+ + Diisotetradecanoylphosphatidylserine  (cytosol_0)
   Genes: fig|1736340.4.peg.2692

84. isotetradecanoyl-CDPdiacylglycerol:sn-glycerol-3-phosphate 3-phosphatidyltransferase, EC 2.7.8.5
   Glycerol-3-phosphate + CDP-1,2-diisotetradecanoylglycerol <-> CMP + Diisotetradecanoylphosphatidylglycerophosphate  (cytosol_0)
   Genes: fig|1736340.4.peg.1723 or fig|1736340.4.peg.334 or fig|1736340.4.peg.1143

85. 15-methyl-hexa-decanoyl-ACP:[acyl-carrier-protein] transferase, EC 2.3.1.0
   CoA + 2 H+ + 15-methyl-hexa-decanoyl-ACP <-> fa11coa + ACP  (cytosol_0)
   Genes: fig|1736340.4.peg.1469

86. isoheptadecanoyl-1-acylglycerol-3-phosphate O-acyltransferase, EC 2.3.1.51
   fa11coa + 1-isoheptadecanoyl-sn-glycerol 3-phosphate -> CoA + H+ + 1,2-diisoheptadecanoyl-sn-glycerol 3-phosphate  (cytosol_0)
   Genes: fig|1736340.4.peg.2595 or fig|1736340.4.peg.816 or fig|1736340.4.peg.2260 or fig|1736340.4.peg.1214 or fig|1736340.4.peg.2480

87. isoheptadecanoyl-phosphatidate cytidylyltransferase, EC 2.7.7.41
   CTP + 1,2-diisoheptadecanoyl-sn-glycerol 3-phosphate <-> PPi + H+ + CDP-1,2-diisoheptadecanoylglycerol  (cytosol_0)
   Genes: fig|1736340.4.peg.958

88. isoheptadecanoyl-CDPdiacylglycerol-serine O-phosphatidyltransferase, EC 2.7.8.8
   L-Serine + CDP-1,2-diisoheptadecanoylglycerol -> CMP + 2 H+ + Diisoheptadecanoylphosphatidylserine  (cytosol_0)
   Genes: fig|1736340.4.peg.2692

89. isoheptadecanoyl-phosphatidylserine decarboxylase, EC 4.1.1.65
   2 H+ + Diisoheptadecanoylphosphatidylserine -> Diisoheptadecanoylphosphatidylethanolamine + CO2  (cytosol_0)
   Genes: unknown gene

90. isoheptadecanoyl-CDPdiacylglycerol:sn-glycerol-3-phosphate 3-phosphatidyltransferase, EC 2.7.8.5
   Glycerol-3-phosphate + CDP-1,2-diisoheptadecanoylglycerol <-> CMP + Diisoheptadecanoylphosphatidylglycerophosphate  (cytosol_0)
   Genes: fig|1736340.4.peg.1723 or fig|1736340.4.peg.334 or fig|1736340.4.peg.1143

91. isoheptadecanoyl-Phosphatidylglycerophosphate phosphohydrolase, EC 3.1.3.27
   Diisoheptadecanoylphosphatidylglycerophosphate + H2O -> H+ + Phosphate + Diisoheptadecanoylphosphatidylglycerol  (cytosol_0)
   Genes: unknown gene

92. isoheptadecanoyl-glycerol-3-phosphate O-acyltransferase, EC 2.3.1.15
   fa11coa + Glycerol-3-phosphate -> CoA + 1-isoheptadecanoyl-sn-glycerol 3-phosphate  (cytosol_0)
   Genes: unknown gene

93. 3-methylbutanoyl-CoA:[acyl-carrier-protein] transferase, EC 2.3.1.0
   Isovaleryl-CoA + ACP <-> CoA + H+ + isovaleryl-ACP  (cytosol_0)
   Genes: fig|1736340.4.peg.1469

94. 3-methylbutanoyl-ACP:malonyl-[acyl-carrier-protein] C-acyltransferase (decarboxylating), EC 2.3.1.0
   Malonyl-acyl-carrierprotein- + isovaleryl-ACP -> CO2 + ACP + 5-methyl-3-oxo-hexanoyl-ACP  (cytosol_0)
   Genes: fig|1736340.4.peg.1470 and fig|1736340.4.peg.1472

95. fatty-acyl-ACP synthase (n-C14:0ACP), mitochondrial
   ACP + CO2 + 2 NADP + Myristoyl-ACP + H2O -> 2 NADPH + Dodecanoyl-ACP + Malonyl-acyl-carrierprotein- + 2 H+  (cytosol_0)
   Genes: unknown gene

96. 1-tetradecanoyl-sn-glycerol 3-phosphate O-acyltransferase (n-C12:0), EC 2.3.1.51
   H+ + Dodecanoyl-ACP + 1-dodecanoyl-sn-glycerol 3-phosphate -> ACP + 1,2-didodecanoyl-sn-glycerol 3-phosphate  (cytosol_0)
   Genes: fig|1736340.4.peg.2480 or fig|1736340.4.peg.2260 or fig|1736340.4.peg.1214 or fig|1736340.4.peg.816 or fig|1736340.4.peg.2595

97. CDP-diacylglycerol synthetase (n-C12:0), EC 2.7.7.41
   CTP + 1,2-didodecanoyl-sn-glycerol 3-phosphate <-> PPi + H+ + CDP-1,2-didodecanoylglycerol  (cytosol_0)
   Genes: fig|1736340.4.peg.958

98. Phosphatidylserine syntase (n-C12:0), EC 2.7.8.8
   L-Serine + CDP-1,2-didodecanoylglycerol -> CMP + 2 H+ + phosphatidylserine didodecanoyl  (cytosol_0)
   Genes: fig|1736340.4.peg.2692

99. Phosphatidylglycerol synthase (n-C12:0), EC 2.7.8.5
   Glycerol-3-phosphate + CDP-1,2-didodecanoylglycerol <-> CMP + Phosphatidylglycerophosphate didodecanoyl  (cytosol_0)
   Genes: fig|1736340.4.peg.334 or fig|1736340.4.peg.1723 or fig|1736340.4.peg.1143

100. 7-methyl-octanoyl-ACP:malonyl-[acyl-carrier-protein] C-acyltransferase (decarboxylating), EC 2.3.1.0
   Malonyl-acyl-carrierprotein- + 7-methyl-octanoyl-ACP -> CO2 + ACP + 9-methyl-3-oxo-decanoyl-ACP  (cytosol_0)
   Genes: fig|1736340.4.peg.1470 and fig|1736340.4.peg.1472

101. 9-methyl-3-oxo-decanoyl-ACP:NADP+ oxidoreductase, EC 1.1.1.0
   NADPH + H+ + 9-methyl-3-oxo-decanoyl-ACP <-> NADP + 9-methyl-3-hydroxy-decanoyl-ACP  (cytosol_0)
   Genes: fig|1736340.4.peg.214 or fig|1736340.4.peg.661 or fig|1736340.4.peg.616 or fig|1736340.4.peg.77 or fig|1736340.4.peg.1415 or fig|1736340.4.peg.2543 or fig|1736340.4.peg.2706 or fig|1736340.4.peg.3289 or fig|1736340.4.peg.348 or fig|1736340.4.peg.1301

102. 9-methyl-3-hydroxy-decanoyl-ACP hydro-lyase, EC 4.2.1.0
   9-methyl-3-hydroxy-decanoyl-ACP -> H2O + 9-methyl-trans-dec-2-enoyl-ACP  (cytosol_0)
   Genes: unknown gene

103. 9-methyl-trans-dec-2-enoyl-ACP:NADP+ oxidoreductase (A-specific), EC 1.3.1.0
   NADPH + H+ + 9-methyl-trans-dec-2-enoyl-ACP -> NADP + 9-methyl-decanoyl-ACP  (cytosol_0)
   Genes: fig|1736340.4.peg.1266 or fig|1736340.4.peg.778

104. 9-methyl-decanoyl-ACP:malonyl-[acyl-carrier-protein] C-acyltransferase (decarboxylating), EC 2.3.1.0
   Malonyl-acyl-carrierprotein- + 9-methyl-decanoyl-ACP -> CO2 + ACP + 11-methyl-3-oxo-dodecanoyl-ACP  (cytosol_0)
   Genes: fig|1736340.4.peg.1472 and fig|1736340.4.peg.1470

105. 11-methyl-3-oxo-dodecanoyl-ACP:NADP+ oxidoreductase, EC 1.1.1.0
   NADPH + H+ + 11-methyl-3-oxo-dodecanoyl-ACP <-> NADP + 11-methyl-3-hydroxy-dodecanoyl-ACP  (cytosol_0)
   Genes: fig|1736340.4.peg.77 or fig|1736340.4.peg.616 or fig|1736340.4.peg.661 or fig|1736340.4.peg.214 or fig|1736340.4.peg.1301 or fig|1736340.4.peg.348 or fig|1736340.4.peg.3289 or fig|1736340.4.peg.2706 or fig|1736340.4.peg.1415 or fig|1736340.4.peg.2543

106. 11-methyl-3-hydroxy-dodecanoyl-ACP hydro-lyase, EC 4.2.1.0
   11-methyl-3-hydroxy-dodecanoyl-ACP -> 11-methyl-trans-dodec-2-enoyl-ACP + H2O  (cytosol_0)
   Genes: unknown gene

107. 11-methyl-trans-dodec-2-enoyl-ACP:NADP+ oxidoreductase (A-specific), EC 1.3.1.0
   NADPH + H+ + 11-methyl-trans-dodec-2-enoyl-ACP -> NADP + 11-methyl-dodecanoyl-ACP  (cytosol_0)
   Genes: fig|1736340.4.peg.1266 or fig|1736340.4.peg.778

108. 11-methyl-dodecanoyl-ACP:malonyl-[acyl-carrier-protein] C-acyltransferase (decarboxylating), EC 2.3.1.0
   Malonyl-acyl-carrierprotein- + 11-methyl-dodecanoyl-ACP -> CO2 + ACP + 13-methyl-3-oxo-tetra-decanoyl-ACP  (cytosol_0)
   Genes: fig|1736340.4.peg.1470 and fig|1736340.4.peg.1472

109. 13-methyl-3-oxo-tetra-decanoyl-ACP:NADP+ oxidoreductase, EC 1.1.1.0
   NADPH + H+ + 13-methyl-3-oxo-tetra-decanoyl-ACP <-> NADP + 13-methyl-3-hydroxy-tetra-decanoyl-ACP  (cytosol_0)
   Genes: fig|1736340.4.peg.616 or fig|1736340.4.peg.661 or fig|1736340.4.peg.77 or fig|1736340.4.peg.214 or fig|1736340.4.peg.3289 or fig|1736340.4.peg.348 or fig|1736340.4.peg.1301 or fig|1736340.4.peg.1415 or fig|1736340.4.peg.2543 or fig|1736340.4.peg.2706

110. 13-methyl-3-hydroxy-tetra-decanoyl-ACP hydro-lyase, EC 4.2.1.0
   13-methyl-3-hydroxy-tetra-decanoyl-ACP -> H2O + 13-methyl-trans-tetra-dec-2-enoyl-ACP  (cytosol_0)
   Genes: unknown gene

111. 13-methyl-trans-tetra-dec-2-enoyl-ACP:NADP+ oxidoreductase (A-specific), EC 1.3.1.0
   NADPH + H+ + 13-methyl-trans-tetra-dec-2-enoyl-ACP -> NADP + 13-methyl-tetra-decanoyl-ACP  (cytosol_0)
   Genes: fig|1736340.4.peg.1266 or fig|1736340.4.peg.778

112. 13-methyl-tetra-decanoyl-ACP:malonyl-[acyl-carrier-protein] C-acyltransferase (decarboxylating), EC 2.3.1.0
   Malonyl-acyl-carrierprotein- + 13-methyl-tetra-decanoyl-ACP -> CO2 + ACP + 15-methyl-3-oxo-hexa-decanoyl-ACP  (cytosol_0)
   Genes: fig|1736340.4.peg.1472 and fig|1736340.4.peg.1470

113. 15-methyl-3-oxo-hexa-decanoyl-ACP:NADP+ oxidoreductase, EC 1.1.1.0
   NADPH + H+ + 15-methyl-3-oxo-hexa-decanoyl-ACP <-> NADP + 15-methyl-3-hydroxy-hexa-decanoyl-ACP  (cytosol_0)
   Genes: fig|1736340.4.peg.2706 or fig|1736340.4.peg.1415 or fig|1736340.4.peg.2543 or fig|1736340.4.peg.1301 or fig|1736340.4.peg.3289 or fig|1736340.4.peg.348 or fig|1736340.4.peg.214 or fig|1736340.4.peg.77 or fig|1736340.4.peg.616 or fig|1736340.4.peg.661

114. 15-methyl-3-hydroxy-hexa-decanoyl-ACP hydro-lyase, EC 4.2.1.0
   15-methyl-3-hydroxy-hexa-decanoyl-ACP -> H2O + 15-methyl-trans-hexa-dec-2-enoyl-ACP  (cytosol_0)
   Genes: unknown gene

115. 15-methyl-trans-hexa-dec-2-enoyl-ACP:NADP+ oxidoreductase (A-specific), EC 1.3.1.0
   NADPH + H+ + 15-methyl-trans-hexa-dec-2-enoyl-ACP -> NADP + 15-methyl-hexa-decanoyl-ACP  (cytosol_0)
   Genes: fig|1736340.4.peg.1266 or fig|1736340.4.peg.778

116. 6-methyl-octanoyl-ACP:malonyl-[acyl-carrier-protein] C-acyltransferase (decarboxylating), EC 2.3.1.0
   Malonyl-acyl-carrierprotein- + 6-methyl-octanoyl-ACP -> CO2 + ACP + 8-methyl-3-oxo-decanoyl-ACP  (cytosol_0)
   Genes: fig|1736340.4.peg.1472 and fig|1736340.4.peg.1470

117. 8-methyl-3-oxo-decanoyl-ACP:NADP+ oxidoreductase, EC 1.1.1.0
   NADPH + H+ + 8-methyl-3-oxo-decanoyl-ACP <-> NADP + 8-methyl-3-hydroxy-decanoyl-ACP  (cytosol_0)
   Genes: fig|1736340.4.peg.616 or fig|1736340.4.peg.661 or fig|1736340.4.peg.77 or fig|1736340.4.peg.214 or fig|1736340.4.peg.348 or fig|1736340.4.peg.3289 or fig|1736340.4.peg.1301 or fig|1736340.4.peg.1415 or fig|1736340.4.peg.2543 or fig|1736340.4.peg.2706

118. 8-methyl-3-hydroxy-decanoyl-ACP hydro-lyase, EC 4.2.1.0
   8-methyl-3-hydroxy-decanoyl-ACP -> H2O + 8-methyl-trans-dec-2-enoyl-ACP  (cytosol_0)
   Genes: unknown gene

119. 8-methyl-trans-dec-2-enoyl-ACP:NADP+ oxidoreductase (A-specific), EC 1.3.1.0
   NADPH + H+ + 8-methyl-trans-dec-2-enoyl-ACP -> NADP + 8-methyl-decanoyl-ACP  (cytosol_0)
   Genes: fig|1736340.4.peg.778 or fig|1736340.4.peg.1266

120. 8-methyl-decanoyl-ACP:malonyl-[acyl-carrier-protein] C-acyltransferase (decarboxylating), EC 2.3.1.0
   Malonyl-acyl-carrierprotein- + 8-methyl-decanoyl-ACP -> CO2 + ACP + 10-methyl-3-oxo-dodecanoyl-ACP  (cytosol_0)
   Genes: fig|1736340.4.peg.1470 and fig|1736340.4.peg.1472

121. 10-methyl-3-oxo-dodecanoyl-ACP:NADP+ oxidoreductase, EC 1.1.1.0
   NADPH + H+ + 10-methyl-3-oxo-dodecanoyl-ACP <-> NADP + 10-methyl-3-hydroxy-dodecanoyl-ACP  (cytosol_0)
   Genes: fig|1736340.4.peg.1301 or fig|1736340.4.peg.348 or fig|1736340.4.peg.3289 or fig|1736340.4.peg.2706 or fig|1736340.4.peg.1415 or fig|1736340.4.peg.2543 or fig|1736340.4.peg.77 or fig|1736340.4.peg.661 or fig|1736340.4.peg.616 or fig|1736340.4.peg.214

122. 10-methyl-3-hydroxy-dodecanoyl-ACP hydro-lyase, EC 4.2.1.0
   10-methyl-3-hydroxy-dodecanoyl-ACP -> 10-methyl-trans-dodec-2-enoyl-ACP + H2O  (cytosol_0)
   Genes: unknown gene

123. 10-methyl-trans-dodec-2-enoyl-ACP:NADP+ oxidoreductase (A-specific), EC 1.3.1.0
   NADPH + H+ + 10-methyl-trans-dodec-2-enoyl-ACP -> NADP + 10-methyl-dodecanoyl-ACP  (cytosol_0)
   Genes: fig|1736340.4.peg.778 or fig|1736340.4.peg.1266